Isoprenoid biosynthesis in Fundicoccus culcitae DM20194951

Genome GCF_024661895.1 (Bacilli); 11 of 18 orthologous groups present.

- GlpA, Glycerol-3-phosphate dehydrogenase (COG0578; EC 1.1.5.3): NRE15_RS03040 (WP_313794146.1, 611 aa)
  a quinone + sn-glycerol 3-phosphate = dihydroxyacetone phosphate + a quinol
- GpsA, Glycerol-3-phosphate dehydrogenase (COG0240; EC 1.1.1.94): NRE15_RS08285 (WP_313792424.1, 352 aa)
  (1) sn-glycerol 3-phosphate + NAD(+) = dihydroxyacetone phosphate + NADH + H(+). (2) sn-glycerol 3-phosphate + NADP(+) = dihydroxyacetone phosphate + NADPH + H(+)
- DAK1, Dihydroxyacetone kinase (COG2376; EC 2.7.1.29;EC 2.7.1.121): NRE15_RS11020 (WP_313792932.1, 333 aa), NRE15_RS11025 (WP_313792933.1, 329 aa), NRE15_RS11030 (WP_313792934.1, 193 aa)
  dihydroxyacetone + ATP = dihydroxyacetone phosphate + ADP + H(+); dihydroxyacetone + phosphoenolpyruvate = dihydroxyacetone phosphate + pyruvate
- GldA, Glycerol dehydrogenase (COG0371; EC 1.1.1.6): NRE15_RS10910 (WP_313792911.1, 368 aa)
  glycerol + NAD(+) = dihydroxyacetone + NADH + H(+)
- PksG, 3-hydroxy-3-methylglutaryl CoA synthase (COG3425; EC 2.3.3.10): NRE15_RS05415 (WP_313794578.1, 479 aa), NRE15_RS14025 (WP_313793486.1, 399 aa)
  acetoacetyl-CoA + acetyl-CoA + H2O = (3S)-3-hydroxy-3-methylglutaryl-CoA + CoA + H(+)
- HMG1, Hydroxymethylglutaryl-CoA reductase (COG1257; EC 1.1.1.34): NRE15_RS14020 (WP_313793485.1, 424 aa)
  (R)-mevalonate + 2 NADP(+) + CoA = (3S)-3-hydroxy-3-methylglutaryl-CoA + 2 NADPH + 2 H(+)
- ERG12, Mevalonate kinase (COG1577; EC 2.7.1.36): NRE15_RS07590 (WP_313792289.1, 333 aa), NRE15_RS07600 (WP_313792291.1, 404 aa)
  (R)-mevalonate + ATP = (R)-5-phosphomevalonate + ADP + H(+)
- MVD1, Mevalonate pyrophosphate decarboxylase (COG3407; EC 4.1.1.33): NRE15_RS07595 (WP_313792290.1, 329 aa)
  (R)-5-diphosphomevalonate + ATP = isopentenyl diphosphate + ADP + CO2 + phosphate
- Idi, Isopentenyldiphosphate isomerase (COG1443; EC 5.3.3.2): NRE15_RS11045 (WP_313792937.1, 168 aa)
  isopentenyl diphosphate = dimethylallyl diphosphate
- LldD, Isopentenyl-diphosphate delta-isomerase (COG1304; EC 5.3.3.2): NRE15_RS07605 (WP_313792293.1, 362 aa), NRE15_RS08595 (WP_313794977.1, 204 aa), NRE15_RS09410 (WP_313794984.1, 352 aa)
  isopentenyl diphosphate = dimethylallyl diphosphate
- IspA, Geranylgeranyl pyrophosphate synthase (COG0142; EC 2.5.1.10): NRE15_RS00865 (WP_313793756.1, 295 aa)
  isopentenyl diphosphate + (2E)-geranyl diphosphate = (2E,6E)-farnesyl diphosphate + diphosphate
Not found in this genome: ERG8 (COG3890), Dxr (COG0743), IspD (COG1211), IspE (COG1947), IspF (COG0245), IspG (COG0821), IspH (COG0761)
